MapMan bin: Cellular respiration > glycolysis > cytosolic glycolysis
Species: Tripterygium wilfordii
Database: MapMan bin assignment (PLAZA 5.0)
Identifier: 2.1.1
Parent bin: Cellular respiration > glycolysis
Child terms with annotated genes: Cellular respiration > glycolysis > cytosolic glycolysis > phosphofructokinase activities (8); Cellular respiration > glycolysis > cytosolic glycolysis > fructose-bisphosphate aldolase (FBA) (4); Cellular respiration > glycolysis > cytosolic glycolysis > triose-phosphate isomerase (3); Cellular respiration > glycolysis > cytosolic glycolysis > glyceraldehyde 3-phosphate dehydrogenase activities (6); Cellular respiration > glycolysis > cytosolic glycolysis > phosphoglycerate kinase (2); Cellular respiration > glycolysis > cytosolic glycolysis > phosphoglycerate mutase (3); Cellular respiration > glycolysis > cytosolic glycolysis > enolase (2); Cellular respiration > glycolysis > cytosolic glycolysis > pyruvate kinase (5)

Cellular respiration > glycolysis > cytosolic glycolysis > phosphofructokinase activities (8):
TWI34G0062, TWI12G0956, TWI39G0287, TWI75G0735, TWI34G0352, TWI38G0213, TWI18G0453, TWI36G0968

Cellular respiration > glycolysis > cytosolic glycolysis > fructose-bisphosphate aldolase (FBA) (4):
TWI39G0583 TWI53G0366 TWI74G0844 TWI77G0149

Cellular respiration > glycolysis > cytosolic glycolysis > triose-phosphate isomerase (3):
- TWI75G0642
- TWI31G0024
- TWI79G0766

Cellular respiration > glycolysis > cytosolic glycolysis > glyceraldehyde 3-phosphate dehydrogenase activities (6):
- TWI18G1071
- TWI34G0274
- TWI34G1206
- TWI36G1557
- TWI39G1284
- TWI75G1780

Cellular respiration > glycolysis > cytosolic glycolysis > phosphoglycerate kinase (2):
TWI38G0113 TWI38G1068

Cellular respiration > glycolysis > cytosolic glycolysis > phosphoglycerate mutase (3):
TWI12G1266, TWI60G1182, TWI56G1001

Cellular respiration > glycolysis > cytosolic glycolysis > enolase (2):
TWI31G0904, TWI79G1202

Cellular respiration > glycolysis > cytosolic glycolysis > pyruvate kinase (5):
- TWI32G0500
- TWI32G0533
- TWI53G0170
- TWI60G1353
- TWI74G1105
